Organism: Grimontia sedimenti. Proteins placed by automatic annotation (unreviewed entries).

Member: glucosamine-1-phosphate N-acetyltransferase (EC 2.3.1.157); UDP-N-acetylglucosamine diphosphorylase (EC 2.7.7.23). Genes: glmU (G5S52_20745, A0A6M1RIG6)
  alpha-D-glucosamine 1-phosphate + acetyl-CoA = N-acetyl-alpha-D-glucosamine 1-phosphate + CoA + H(+) [RHEA:13725]
  N-acetyl-alpha-D-glucosamine 1-phosphate + UTP + H(+) = UDP-N-acetyl-alpha-D-glucosamine + diphosphate [RHEA:13509]
Member: UDP-3-O-(3-hydroxymyristoyl)glucosamine N-acyltransferase (EC 2.3.1.191). Genes: lpxD (G5S52_19700, A0A6M1RUZ9)
  a UDP-3-O-[(3R)-3-hydroxyacyl]-alpha-D-glucosamine + a (3R)-hydroxyacyl-[ACP] = a UDP-2-N,3-O-bis[(3R)-3-hydroxyacyl]-alpha-D-glucosamine + holo-[ACP] + H(+) [RHEA:53836]
Member: lipid-A-disaccharide synthase (EC 2.4.1.182). Genes: lpxB (G5S52_19715, A0A6M1RHE3)
  a lipid X + a UDP-2-N,3-O-bis[(3R)-3-hydroxyacyl]-alpha-D-glucosamine = a lipid A disaccharide + UDP + H(+) [RHEA:67828]

Pathway: LPS lipid A biosynthesis (bacterial outer membrane biogenesis) in Grimontia sedimenti.
